Clusters of the STRING functional association network
Organism: Zea mays
Each line gives the genes, then the name.

Ckb1, A0A1D6EWI5, A0A1D6GGK8, A0A1D6HRJ7, B4FZQ7_MAIZE, ACK2 -> Protein kinase CK2 complex
LOC100284851, A0A1D6QPE6, B4F8Q1_MAIZE, B4G1V8_MAIZE, K7U1J4_MAIZE -> NET domain, and Ubiquitin protein ligase binding
TRAF44, A0A096QQL3, LOC100279632, A0A1D6EH51, A0A1D6EKV3, A0A1D6EUS5, A0A1D6GIN4, A0A1D6H5F3, A0A1D6HE65, A0A1D6HGK9, LOC103632235, A0A1D6I601, A0A1D6IGM0, A0A1D6IKM7, A0A1D6IW63, A0A1D6J5H5, A0A1D6J6A3, A0A1D6J8G8, A0A1D6KJL7, LOC103643131, A0A1D6KW66, A0A1D6KWJ1, A0A1D6L6H0, A0A1D6LK14, LOC100276315, LOC103649624, A0A1D6N7K6, A0A1D6P6Y6, A0A1D6P7P3, A0A1D6PPC0, A0A1D6PSI4, A0A1D6PU44, A0A1D6PU65, A0A1D6PY42, A0A1D6PY43, A0A1D6QE16, A0A1D6QMB5, A0A1D6QSP0, A0A1X7YIP2, B4FKJ5_MAIZE, TRAF25, TRAF29, B6SJW3_MAIZE, Pco096759, C0P5X3_MAIZE, C0P658_MAIZE, C0PIQ8_MAIZE, C4J2C8_MAIZE, K7TJ16_MAIZE, K7TQ65_MAIZE, K7TUA2_MAIZE, TRAF45, K7TZU9_MAIZE, Umc1371, TRAF34, ERA1 -> Mixed, incl. BTB/POZ and MATH domain-containing protein 1-6, and Protein indeterminate-domain 1-16
TRAF44, A0A096QQL3, LOC100279632, A0A1D6EH51, A0A1D6EKV3, A0A1D6EUS5, A0A1D6GIN4, A0A1D6H5F3, A0A1D6HE65, LOC103632235, A0A1D6I601, A0A1D6IGM0, A0A1D6IKM7, A0A1D6IW63, A0A1D6J5H5, A0A1D6J6A3, A0A1D6J8G8, A0A1D6KJL7, LOC103643131, A0A1D6KWJ1, A0A1D6L6H0, A0A1D6LK14, LOC100276315, LOC103649624, A0A1D6N7K6, A0A1D6P6Y6, A0A1D6PPC0, A0A1D6PSI4, A0A1D6PU44, A0A1D6PY42, A0A1D6PY43, A0A1D6QE16, A0A1D6QMB5, A0A1D6QSP0, B4FKJ5_MAIZE, TRAF25, TRAF29, B6SJW3_MAIZE, C0P5X3_MAIZE, C0P658_MAIZE, C0PIQ8_MAIZE, C4J2C8_MAIZE, K7TJ16_MAIZE, K7TQ65_MAIZE, K7TUA2_MAIZE, TRAF45, K7TZU9_MAIZE, Umc1371, TRAF34, ERA1 -> Mixed, incl. BTB/POZ and MATH domain-containing protein 1-6, and Protein indeterminate-domain 1-16
TRAF44, A0A096QQL3, LOC100279632, A0A1D6EH51, A0A1D6EUS5, A0A1D6GIN4, A0A1D6H5F3, LOC103632235, A0A1D6I601, A0A1D6IGM0, A0A1D6IW63, A0A1D6J5H5, A0A1D6J6A3, A0A1D6J8G8, A0A1D6KJL7, LOC103643131, A0A1D6KWJ1, A0A1D6L6H0, A0A1D6LK14, LOC100276315, LOC103649624, A0A1D6N7K6, A0A1D6P6Y6, A0A1D6PPC0, A0A1D6PSI4, A0A1D6PU44, A0A1D6PY42, A0A1D6PY43, A0A1D6QE16, A0A1D6QMB5, A0A1D6QSP0, B4FKJ5_MAIZE, TRAF25, C0P5X3_MAIZE, C0P658_MAIZE, C0PIQ8_MAIZE, K7TJ16_MAIZE, K7TQ65_MAIZE, K7TUA2_MAIZE, TRAF45, K7TZU9_MAIZE, Umc1371, TRAF34, ERA1 -> Mixed, incl. BTB/POZ and MATH domain-containing protein 1-6, and Protein indeterminate-domain 1-16
TRAF44, A0A096QQL3, LOC100279632, A0A1D6EH51, A0A1D6EUS5, A0A1D6H5F3, A0A1D6I601, A0A1D6IGM0, A0A1D6IW63, A0A1D6J5H5, A0A1D6J6A3, LOC103643131, A0A1D6LK14, LOC100276315, LOC103649624, A0A1D6N7K6, A0A1D6P6Y6, A0A1D6PPC0, A0A1D6PSI4, A0A1D6PU44, A0A1D6PY42, A0A1D6PY43, A0A1D6QE16, A0A1D6QMB5, TRAF25, C0P5X3_MAIZE, C0P658_MAIZE, C0PIQ8_MAIZE, K7TJ16_MAIZE, K7TQ65_MAIZE, TRAF45, Umc1371, TRAF34, ERA1 -> Mixed, incl. BTB/POZ and MATH domain-containing protein 1-6, and Protein indeterminate-domain 1-16
TRAF44, A0A1D6H5F3, A0A1D6I601, A0A1D6IGM0, A0A1D6J5H5, A0A1D6J6A3, A0A1D6P6Y6, A0A1D6PSI4, A0A1D6PY42, A0A1D6PY43, TRAF25, C0P5X3_MAIZE, C0P658_MAIZE, C0PIQ8_MAIZE, K7TJ16_MAIZE, K7TQ65_MAIZE, TRAF45, Umc1371, TRAF34 -> Mixed, incl. BTB/POZ and MATH domain-containing protein 1-6, and U1-like zinc finger
TRAF44, A0A1D6I601, A0A1D6IGM0, A0A1D6J6A3, A0A1D6P6Y6, A0A1D6PY43, TRAF25, C0P5X3_MAIZE, C0P658_MAIZE, C0PIQ8_MAIZE, K7TQ65_MAIZE, TRAF45 -> BTB/POZ and MATH domain-containing protein 1-6, and U1-like zinc finger
TRAF44, A0A1D6I601, TRAF25, C0P5X3_MAIZE, C0P658_MAIZE, K7TQ65_MAIZE -> BTB/POZ and MATH domain-containing protein 1-6, and Cytokinin biosynthesis
rps3, rpl22, rpl16, rpl14, rps8, rps11 -> rRNA-binding
A0A1D6IGM0, A0A1D6J6A3, A0A1D6P6Y6, A0A1D6PY43, C0PIQ8_MAIZE, TRAF45 -> BTB/POZ and MATH domain-containing protein 1-6, and U1-like zinc finger
A0A1D6H5F3, A0A1D6PSI4, A0A1D6PY42, K7TJ16_MAIZE, Umc1371 -> BTB/POZ domain-containing protein AtSIBP1-like, and BTB/POZ and MATH domain-containing protein 1-6
A0A096QQL3, A0A1D6EH51, A0A1D6IW63, LOC103643131, A0A1D6LK14, LOC100276315, A0A1D6N7K6, A0A1D6PPC0, A0A1D6PU44, A0A1D6QE16, A0A1D6QMB5, ERA1 -> Mixed, incl. Mannan endo-1,4-beta-mannosidase-like, and UTP metabolic process
A0A1D6EH51, A0A1D6IW63, LOC100276315, A0A1D6PU44, A0A1D6QE16, A0A1D6QMB5, ERA1 -> GTP-binding protein Era, and UTP metabolic process
A0A1D6GIN4, A0A1D6J8G8, A0A1D6KJL7, A0A1D6KWJ1, B4FKJ5_MAIZE, K7TZU9_MAIZE -> BTB/POZ and MATH domain-containing protein 1-6, and C2H2-type zinc-finger protein AZF1/2/3-like
A0A1D6EKV3, A0A1D6HE65, A0A1D6IKM7, TRAF29, B6SJW3_MAIZE, C4J2C8_MAIZE -> Mixed, incl. MATH domain, and Protein of unknown function DUF1191
A0A1D6FSW8, A0A1D6J4S8, A0A1D6Q071, A0A1D6Q3M4, K7VN54_MAIZE -> Transcription factor TFIIIC complex, and Reverse transcriptase (RNA-dependent DNA polymerase)
Umc1313, A0A1D6JSF1, LOC100283907, A0A1D6P9Z8, Pco138567b, B4FZB4_MAIZE, B6TH50_MAIZE, IDP2420, C0P7X7_MAIZE, K7TTV9_MAIZE -> Mixed, incl. Ribosomal protein S17, and Ribosomal protein L17
Umc1313, A0A1D6JSF1, A0A1D6P9Z8, B4FZB4_MAIZE, K7TTV9_MAIZE -> Mixed, incl. Ribosomal protein L17, and Ribosomal protein S10, conserved site
A0A1D6F9J0, LOC100277947, B4FCG7_MAIZE, B4FQ32_MAIZE, C0PED3_MAIZE -> Mixed, incl. BPM, C-terminal, and Seven-in-absentia protein, TRAF-like domain
A0A1D6FQQ4, A0A1D6KF97, A0A1D6M7T3, LOC100275712, K7VRU5_MAIZE -> Protein of unknown function DUF1191, and Meprin and TRAF homology
LOC103634926, Gpm243b, GRAS24, B7ZY66_MAIZE, K7TE25_MAIZE, K7V297_MAIZE -> Mixed, incl. Zinc finger, double-stranded RNA binding, and Protein indeterminate-domain 1-16
A0A1D6G8P9, A0A1D6IKH3, A0A1D6IUG0, LOC103634472, LOC103645710, LOC107648850, A0A1D6M5H8, A0A1D6M5X0, A0A1D6N7K5, B4F885_MAIZE, RADIALIS, C0P3I0_MAIZE, K7TSB0_MAIZE, K7U1L5_MAIZE, K7U9C7_MAIZE, K7V7J5_MAIZE, K7VF20_MAIZE, K7W652_MAIZE, K7W6N6_MAIZE -> Mixed, incl. Ribonuclease T2, His active site 2, and Zinc finger C2H2 superfamily
A0A1D6G8P9, A0A1D6IKH3, LOC107648850, A0A1D6M5X0, A0A1D6N7K5, B4F885_MAIZE, RADIALIS, C0P3I0_MAIZE, K7TSB0_MAIZE, K7U1L5_MAIZE, K7V7J5_MAIZE, K7VF20_MAIZE, K7W652_MAIZE -> Mostly uncharacterized, incl. Ribonuclease T2, His active site 2, and Transcription factor RADIALIS-like
A0A1D6IKH3, LOC107648850, A0A1D6M5X0, B4F885_MAIZE, C0P3I0_MAIZE -> Mixed, incl. Ribonuclease T2, His active site 2, and Clathrin coat assembly protein AP180-like
A0A1D6N7K5, RADIALIS, K7TSB0_MAIZE, K7U1L5_MAIZE, K7W652_MAIZE -> Transcription factor RADIALIS-like, and Zinc finger C2H2 superfamily
A0A1D6F6S0, A0A1D6FE16, Pco111208, A0A1D6GCZ4, A0A1D6GGA9, A0A1D6GT64, A0A1D6I2Y1, A0A1D6K4K2, LOC103643626, A0A1D6PHX5, AY110435, B4FYA0_MAIZE, C0PAQ8_MAIZE -> Brain development, and Nuclear microtubule
A0A1D6FE16, Pco111208, A0A1D6GCZ4, A0A1D6GT64, LOC103643626, B4FYA0_MAIZE -> Brain development, and Inactive poly [ADP-ribose] polymerase RCD1/SRO1-5
A0A1D6DVZ1, A0A1D6E8C9, A0A1D6ECN5, LOC100501814, A0A1D6ECP0, LOC103647022, A0A1D6EI89, LOC103647431, A0A1D6F854, A0A1D6FA56, A0A1D6FGE3, LOC100278107, A0A1D6G6T4, A0A1D6GEQ8, LOC103631986, LOC103632070, LOC100281878, LOC100501794, A0A1D6IVG6, A0A1D6J298, A0A1D6JBA2, A0A1D6JPE7, A0A1D6JZ42, A0A1D6KBL7, A0A1D6KDZ8, A0A1D6KK77, A0A1D6KZF0, A0A1D6L6L5, A0A1D6L7Z3, A0A1D6LEL9, A0A1D6LTQ7, A0A1D6LTQ9, A0A1D6MKW9, A0A1D6MNT0, A0A1D6MTR7, A0A1D6MV23, A0A1D6N3X2, LOC103651494, A0A1D6NYM6, A0A1D6PI82, A0A1D6PSD4, A0A1D6Q8L5, A0A1X7YGN1, A0A1X7YHS4, B4F8F5_MAIZE, B4FFD2_MAIZE, B4FWK6_MAIZE, B4G0N2_MAIZE, B6T9X3_MAIZE, B8A0R6_MAIZE, B8A3I1_MAIZE, C0HHN4_MAIZE, C0HHQ4_MAIZE, K7TJR1_MAIZE, K7TNB1_MAIZE, K7V958_MAIZE, K7VSC9_MAIZE -> Mixed, incl. Nodulin-like, and snRNA processing
A0A1D6DVZ1, A0A1D6ECN5, LOC100501814, LOC103647022, A0A1D6EI89, LOC103647431, A0A1D6F854, A0A1D6FA56, A0A1D6FGE3, LOC100278107, A0A1D6G6T4, A0A1D6GEQ8, LOC103631986, LOC103632070, LOC100281878, LOC100501794, A0A1D6IVG6, A0A1D6J298, A0A1D6JBA2, A0A1D6JPE7, A0A1D6JZ42, A0A1D6KBL7, A0A1D6KDZ8, A0A1D6KK77, A0A1D6KZF0, A0A1D6L6L5, A0A1D6L7Z3, A0A1D6LEL9, A0A1D6LTQ7, A0A1D6MKW9, A0A1D6MNT0, A0A1D6MTR7, A0A1D6MV23, A0A1D6N3X2, LOC103651494, A0A1D6NYM6, A0A1D6PI82, A0A1D6PSD4, A0A1D6Q8L5, A0A1X7YGN1, A0A1X7YHS4, B4F8F5_MAIZE, B4FWK6_MAIZE, B4G0N2_MAIZE, B6T9X3_MAIZE, B8A0R6_MAIZE, C0HHN4_MAIZE, C0HHQ4_MAIZE, K7TJR1_MAIZE, K7TNB1_MAIZE, K7V958_MAIZE, K7VSC9_MAIZE -> Mixed, incl. Nodulin-like, and snRNA processing
A0A1D6DVZ1, A0A1D6ECN5, LOC100501814, LOC103647022, A0A1D6EI89, LOC103647431, A0A1D6F854, A0A1D6FA56, A0A1D6FGE3, LOC100278107, A0A1D6G6T4, A0A1D6GEQ8, LOC103631986, LOC100281878, LOC100501794, A0A1D6IVG6, A0A1D6J298, A0A1D6JBA2, A0A1D6JPE7, A0A1D6JZ42, A0A1D6KBL7, A0A1D6KDZ8, A0A1D6L6L5, A0A1D6LEL9, A0A1D6LTQ7, A0A1D6MKW9, A0A1D6MNT0, A0A1D6MV23, A0A1D6N3X2, LOC103651494, A0A1D6NYM6, A0A1D6PI82, A0A1D6PSD4, A0A1D6Q8L5, A0A1X7YGN1, A0A1X7YHS4, B4F8F5_MAIZE, B4FWK6_MAIZE, B4G0N2_MAIZE, B6T9X3_MAIZE, B8A0R6_MAIZE, C0HHN4_MAIZE, C0HHQ4_MAIZE, K7TJR1_MAIZE, K7TNB1_MAIZE, K7V958_MAIZE, K7VSC9_MAIZE -> Mixed, incl. snRNA processing, and Nodulin-like
A0A1D6DVZ1, LOC103647022, A0A1D6EI89, LOC103647431, A0A1D6F854, A0A1D6FA56, A0A1D6FGE3, LOC100278107, A0A1D6G6T4, A0A1D6GEQ8, LOC103631986, LOC100281878, LOC100501794, A0A1D6IVG6, A0A1D6J298, A0A1D6JBA2, A0A1D6JPE7, A0A1D6JZ42, A0A1D6KBL7, A0A1D6KDZ8, A0A1D6L6L5, A0A1D6LEL9, A0A1D6MKW9, A0A1D6MNT0, A0A1D6N3X2, LOC103651494, A0A1D6NYM6, A0A1D6PI82, A0A1D6PSD4, A0A1D6Q8L5, A0A1X7YGN1, A0A1X7YHS4, B4F8F5_MAIZE, B4FWK6_MAIZE, B4G0N2_MAIZE, B6T9X3_MAIZE, B8A0R6_MAIZE, C0HHN4_MAIZE, C0HHQ4_MAIZE, K7TJR1_MAIZE, K7TNB1_MAIZE, K7VSC9_MAIZE -> Mixed, incl. snRNA processing, and Fatty acid desaturase, N-terminal
A0A1D6DVZ1, LOC103647022, A0A1D6EI89, LOC103647431, A0A1D6FGE3, LOC100278107, A0A1D6G6T4, A0A1D6GEQ8, LOC103631986, LOC100281878, A0A1D6IVG6, A0A1D6J298, A0A1D6JBA2, A0A1D6JPE7, A0A1D6JZ42, A0A1D6KBL7, A0A1D6KDZ8, A0A1D6L6L5, A0A1D6LEL9, A0A1D6MKW9, A0A1D6MNT0, A0A1D6N3X2, LOC103651494, A0A1D6NYM6, A0A1D6PI82, A0A1D6PSD4, A0A1D6Q8L5, A0A1X7YGN1, A0A1X7YHS4, B4F8F5_MAIZE, B4FWK6_MAIZE, B4G0N2_MAIZE, B6T9X3_MAIZE, B8A0R6_MAIZE, C0HHQ4_MAIZE, K7TNB1_MAIZE, K7VSC9_MAIZE -> Mixed, incl. snRNA processing, and Fatty acid desaturase, N-terminal
A0A1D6DVZ1, LOC103647022, A0A1D6FGE3, LOC100278107, A0A1D6G6T4, A0A1D6GEQ8, LOC103631986, LOC100281878, A0A1D6IVG6, A0A1D6J298, A0A1D6JBA2, A0A1D6JPE7, A0A1D6KBL7, A0A1D6L6L5, A0A1D6LEL9, A0A1D6MKW9, A0A1D6MNT0, A0A1D6N3X2, LOC103651494, A0A1D6NYM6, A0A1D6PI82, A0A1D6PSD4, A0A1D6Q8L5, A0A1X7YGN1, A0A1X7YHS4, B4F8F5_MAIZE, B4G0N2_MAIZE, B6T9X3_MAIZE, B8A0R6_MAIZE, C0HHQ4_MAIZE, K7TNB1_MAIZE, K7VSC9_MAIZE -> Mixed, incl. snRNA processing, and Fatty acid desaturase, N-terminal
A0A1D6DVZ1, LOC103647022, A0A1D6FGE3, LOC100278107, A0A1D6G6T4, A0A1D6GEQ8, A0A1D6J298, A0A1D6JBA2, A0A1D6JPE7, A0A1D6KBL7, A0A1D6L6L5, A0A1D6LEL9, A0A1D6MKW9, A0A1D6MNT0, A0A1D6N3X2, LOC103651494, A0A1D6NYM6, A0A1D6PI82, A0A1D6PSD4, A0A1D6Q8L5, A0A1X7YGN1, A0A1X7YHS4, B6T9X3_MAIZE, B8A0R6_MAIZE, C0HHQ4_MAIZE, K7VSC9_MAIZE -> snRNA processing, and Very-long-chain 3-ketoacyl-CoA synthase
A0A1D6DVZ1, LOC103647022, A0A1D6FGE3, LOC100278107, A0A1D6G6T4, A0A1D6GEQ8, A0A1D6J298, A0A1D6JBA2, A0A1D6KBL7, A0A1D6L6L5, A0A1D6LEL9, A0A1D6MKW9, A0A1D6MNT0, A0A1D6N3X2, LOC103651494, A0A1D6NYM6, A0A1D6PI82, A0A1D6PSD4, A0A1X7YGN1, A0A1X7YHS4, B6T9X3_MAIZE -> snRNA processing, and Telomere maintenance in response to DNA damage
A0A1D6DVZ1, LOC103647022, A0A1D6FGE3, LOC100278107, A0A1D6J298, A0A1D6JBA2, A0A1D6KBL7, A0A1D6L6L5, A0A1D6LEL9, A0A1D6MNT0, A0A1D6N3X2, LOC103651494, A0A1D6NYM6, A0A1D6PI82, A0A1D6PSD4, A0A1X7YHS4 -> snRNA processing, and PWWP domain
A0A1D6DVZ1, LOC103647022, LOC100278107, A0A1D6L6L5, A0A1D6MNT0, A0A1D6N3X2, LOC103651494, A0A1D6NYM6, A0A1D6PSD4, A0A1X7YHS4 -> snRNA processing
LOC103647022, A0A1D6MNT0, A0A1D6N3X2, A0A1D6NYM6, A0A1X7YHS4 -> Integrator complex, and SDE2-like, C-terminal domain
A0A1D6IHZ0, A0A1D6L1G5, rps7-A, infA, RPS17 -> Mixed, incl. 30S ribosomal protein S17, and Ribosomal protein S7, bacterial/organellar-type
